MapMan bin: Protein homeostasis > proteolysis > serine-type peptidase activities > S10-class serine carboxypeptidase (SCPL)
Species: Chenopodium quinoa
Database: MapMan bin assignment (PLAZA 5.0)
Identifier: 19.4.2.2
Parent bin: Protein homeostasis > proteolysis > serine-type peptidase activities

Genes assigned to this bin (70):
AUR62002474 AUR62002478 AUR62002479 AUR62004142 AUR62008079 AUR62009422 AUR62013703 AUR62014943 AUR62016248 AUR62018370 AUR62018371 AUR62020184 AUR62021773 AUR62023100 AUR62023715 AUR62026782 AUR62026784 AUR62028852 AUR62030107 AUR62030108 AUR62030291 AUR62030862 AUR62032975 AUR62033718 AUR62033826
AUR62034772 AUR62035372 AUR62035756 AUR62037599 AUR62038052 AUR62038053 AUR62038054 AUR62038178 AUR62038180 AUR62038204 AUR62038672 AUR62038989 AUR62041306 AUR62043150 LOC110683742 LOC110683744 LOC110684000 LOC110688574 LOC110693567 LOC110694414 LOC110699691 LOC110700499 LOC110701082 LOC110702086 LOC110702087
LOC110706304 LOC110706307 LOC110706847 LOC110709165 LOC110710334 LOC110710352 LOC110710568 LOC110711796 LOC110712689 LOC110715706 LOC110716267 LOC110721900 LOC110725794 LOC110725795 LOC110727540 LOC110728393 LOC110730912 LOC110735109 LOC110736409 LOC110739990
